Glycine biosynthesis in Photorhabdus khanii NC19

Class: Amino-acid biosynthesis. Proteins placed by automatic annotation (unreviewed entries).

Sub-pathway: glycine from L-serine
Step 1 of 1: glycine hydroxymethyltransferase (EC 2.1.2.1). Genes: glyA (PTE_00659, W3VEG9)
  (6R)-5,10-methylene-5,6,7,8-tetrahydrofolate + glycine + H2O = (6S)-5,6,7,8-tetrahydrofolate + L-serine [RHEA:15481]
